Organism: Oropetium thomaeum
Source: PlantRegMap
Method: promoter motif matches that lie in conserved elements or pass the FunTFBS conservation filter

Targets with a functional binding site (FunTFBS) (274):
Oropetium_20150105_18253, Oropetium_20150105_08690, Oropetium_20150105_20378, Oropetium_20150105_10010, Oropetium_20150105_21897, Oropetium_20150105_26693, Oropetium_20150105_01546, Oropetium_20150105_14083, Oropetium_20150105_27456, Oropetium_20150105_18584, Oropetium_20150105_23803, Oropetium_20150105_18230, Oropetium_20150105_13656, Oropetium_20150105_22546, Oropetium_20150105_21907, Oropetium_20150105_00280, Oropetium_20150105_08647, Oropetium_20150105_04260, Oropetium_20150105_14748, Oropetium_20150105_26169, Oropetium_20150105_07039, Oropetium_20150105_21292, Oropetium_20150105_10330, Oropetium_20150105_10763, Oropetium_20150105_07702,
Oropetium_20150105_01323, Oropetium_20150105_05082, Oropetium_20150105_20450, Oropetium_20150105_14190, Oropetium_20150105_28376, Oropetium_20150105_26514, Oropetium_20150105_18339, Oropetium_20150105_15924, Oropetium_20150105_16422, Oropetium_20150105_15695, Oropetium_20150105_01951, Oropetium_20150105_01909, Oropetium_20150105_20046, Oropetium_20150105_05441, Oropetium_20150105_13502, Oropetium_20150105_09501, Oropetium_20150105_19580, Oropetium_20150105_01749, Oropetium_20150105_01081, Oropetium_20150105_15423, Oropetium_20150105_04523, Oropetium_20150105_07815, Oropetium_20150105_15653, Oropetium_20150105_12269, Oropetium_20150105_16495,
Oropetium_20150105_16900, Oropetium_20150105_08951, Oropetium_20150105_24221, Oropetium_20150105_06880, Oropetium_20150105_06559, Oropetium_20150105_13715, Oropetium_20150105_08220, Oropetium_20150105_02743, Oropetium_20150105_03926, Oropetium_20150105_02474, Oropetium_20150105_18683, Oropetium_20150105_07361, Oropetium_20150105_14765, Oropetium_20150105_12472, Oropetium_20150105_17101, Oropetium_20150105_11223, Oropetium_20150105_05774, Oropetium_20150105_16161, Oropetium_20150105_21050, Oropetium_20150105_22580, Oropetium_20150105_21898, Oropetium_20150105_10420, Oropetium_20150105_04919, Oropetium_20150105_05276, Oropetium_20150105_20038,
Oropetium_20150105_16385, Oropetium_20150105_10396, Oropetium_20150105_21291, Oropetium_20150105_05873, Oropetium_20150105_12589, Oropetium_20150105_10458, Oropetium_20150105_18393, Oropetium_20150105_10473, Oropetium_20150105_16887, Oropetium_20150105_15350, Oropetium_20150105_28028, Oropetium_20150105_04704, Oropetium_20150105_14488, Oropetium_20150105_24903, Oropetium_20150105_16606, Oropetium_20150105_06997, Oropetium_20150105_18008, Oropetium_20150105_25547, Oropetium_20150105_15661, Oropetium_20150105_09066, Oropetium_20150105_21030, Oropetium_20150105_00244, Oropetium_20150105_24866, Oropetium_20150105_08433, Oropetium_20150105_10472,
Oropetium_20150105_03531, Oropetium_20150105_10926, Oropetium_20150105_15642, Oropetium_20150105_16146, Oropetium_20150105_04375, Oropetium_20150105_01449, Oropetium_20150105_08745, Oropetium_20150105_25810, Oropetium_20150105_19338, Oropetium_20150105_06247, Oropetium_20150105_24559, Oropetium_20150105_10118, Oropetium_20150105_20295, Oropetium_20150105_19000, Oropetium_20150105_12581, Oropetium_20150105_03158, Oropetium_20150105_11193, Oropetium_20150105_10188, Oropetium_20150105_02047, Oropetium_20150105_13685, Oropetium_20150105_12731, Oropetium_20150105_01301, Oropetium_20150105_27787, Oropetium_20150105_17049, Oropetium_20150105_21883,
Oropetium_20150105_06168, Oropetium_20150105_01281, Oropetium_20150105_08146, Oropetium_20150105_05826, Oropetium_20150105_26141, Oropetium_20150105_12732, Oropetium_20150105_13038, Oropetium_20150105_06864, Oropetium_20150105_07278, Oropetium_20150105_17723, Oropetium_20150105_10159, Oropetium_20150105_20337, Oropetium_20150105_03826, Oropetium_20150105_08205, Oropetium_20150105_21458, Oropetium_20150105_01302, Oropetium_20150105_02190, Oropetium_20150105_13728, Oropetium_20150105_07415, Oropetium_20150105_17895, Oropetium_20150105_13384, Oropetium_20150105_15922, Oropetium_20150105_18730, Oropetium_20150105_03189, Oropetium_20150105_00796,
Oropetium_20150105_23459, Oropetium_20150105_15019, Oropetium_20150105_02357, Oropetium_20150105_01933, Oropetium_20150105_05857, Oropetium_20150105_21289, Oropetium_20150105_07657, Oropetium_20150105_08831, Oropetium_20150105_25620, Oropetium_20150105_20551, Oropetium_20150105_13142, Oropetium_20150105_07284, Oropetium_20150105_09036, Oropetium_20150105_01978, Oropetium_20150105_25631, Oropetium_20150105_23684, Oropetium_20150105_17506, Oropetium_20150105_13304, Oropetium_20150105_14635, Oropetium_20150105_07056, Oropetium_20150105_10679, Oropetium_20150105_06107, Oropetium_20150105_13980, Oropetium_20150105_04950, Oropetium_20150105_16758,
Oropetium_20150105_25105, Oropetium_20150105_12941, Oropetium_20150105_18978, Oropetium_20150105_18268, Oropetium_20150105_13973, Oropetium_20150105_07836, Oropetium_20150105_13337, Oropetium_20150105_10301, Oropetium_20150105_13837, Oropetium_20150105_18848, Oropetium_20150105_06595, Oropetium_20150105_12245, Oropetium_20150105_09509, Oropetium_20150105_25621, Oropetium_20150105_27001, Oropetium_20150105_22348, Oropetium_20150105_26087, Oropetium_20150105_10071, Oropetium_20150105_28299, Oropetium_20150105_06583, Oropetium_20150105_10119, Oropetium_20150105_27981, Oropetium_20150105_08450, Oropetium_20150105_20362, Oropetium_20150105_27266,
Oropetium_20150105_28226, Oropetium_20150105_25824, Oropetium_20150105_10094, Oropetium_20150105_11764, Oropetium_20150105_15703, Oropetium_20150105_05683, Oropetium_20150105_01080, Oropetium_20150105_02276, Oropetium_20150105_07402, Oropetium_20150105_10181, Oropetium_20150105_18218, Oropetium_20150105_06402, Oropetium_20150105_13163, Oropetium_20150105_19549, Oropetium_20150105_06511, Oropetium_20150105_17026, Oropetium_20150105_24429, Oropetium_20150105_13445, Oropetium_20150105_03053, Oropetium_20150105_26026, Oropetium_20150105_09502, Oropetium_20150105_03575, Oropetium_20150105_14267, Oropetium_20150105_28068, Oropetium_20150105_14257,
Oropetium_20150105_28027, Oropetium_20150105_00354, Oropetium_20150105_22330, Oropetium_20150105_02611, Oropetium_20150105_20277, Oropetium_20150105_08812, Oropetium_20150105_28124, Oropetium_20150105_18058, Oropetium_20150105_06813, Oropetium_20150105_28050, Oropetium_20150105_15715, Oropetium_20150105_20118, Oropetium_20150105_25214, Oropetium_20150105_26076, Oropetium_20150105_14175, Oropetium_20150105_18174, Oropetium_20150105_25715, Oropetium_20150105_05652, Oropetium_20150105_22062, Oropetium_20150105_17058, Oropetium_20150105_15705, Oropetium_20150105_05907, Oropetium_20150105_08221, Oropetium_20150105_18283, Oropetium_20150105_20861,
Oropetium_20150105_09688, Oropetium_20150105_04913, Oropetium_20150105_21846, Oropetium_20150105_24063, Oropetium_20150105_08761, Oropetium_20150105_10906, Oropetium_20150105_05090, Oropetium_20150105_09888, Oropetium_20150105_09424, Oropetium_20150105_09109, Oropetium_20150105_18257, Oropetium_20150105_23043, Oropetium_20150105_09993, Oropetium_20150105_07632, Oropetium_20150105_18964, Oropetium_20150105_01816, Oropetium_20150105_10240, Oropetium_20150105_06829, Oropetium_20150105_00143, Oropetium_20150105_15009, Oropetium_20150105_04013, Oropetium_20150105_07547, Oropetium_20150105_05556, Oropetium_20150105_11687

Targets with a motif in a conserved element (366):
Oropetium_20150105_04585, Oropetium_20150105_10804, Oropetium_20150105_20974, Oropetium_20150105_21405, Oropetium_20150105_27754, Oropetium_20150105_24453, Oropetium_20150105_00705, Oropetium_20150105_13305, Oropetium_20150105_04346, Oropetium_20150105_10914, Oropetium_20150105_07810, Oropetium_20150105_21830, Oropetium_20150105_07363, Oropetium_20150105_19096, Oropetium_20150105_18908, Oropetium_20150105_14658, Oropetium_20150105_27748, Oropetium_20150105_05820, Oropetium_20150105_12708, Oropetium_20150105_08374, Oropetium_20150105_16021, Oropetium_20150105_05108, Oropetium_20150105_04781, Oropetium_20150105_11077, Oropetium_20150105_03416,
Oropetium_20150105_26270, Oropetium_20150105_14745, Oropetium_20150105_15064, Oropetium_20150105_02752, Oropetium_20150105_17587, Oropetium_20150105_01593, Oropetium_20150105_27457, Oropetium_20150105_07432, Oropetium_20150105_18280, Oropetium_20150105_01141, Oropetium_20150105_14274, Oropetium_20150105_18355, Oropetium_20150105_19575, Oropetium_20150105_07524, Oropetium_20150105_17988, Oropetium_20150105_19792, Oropetium_20150105_17792, Oropetium_20150105_00218, Oropetium_20150105_05120, Oropetium_20150105_11173, Oropetium_20150105_04403, Oropetium_20150105_16620, Oropetium_20150105_15866, Oropetium_20150105_06065, Oropetium_20150105_17625,
Oropetium_20150105_04131, Oropetium_20150105_14784, Oropetium_20150105_01626, Oropetium_20150105_11540, Oropetium_20150105_21813, Oropetium_20150105_13783, Oropetium_20150105_17796, Oropetium_20150105_16919, Oropetium_20150105_14915, Oropetium_20150105_20306, Oropetium_20150105_00810, Oropetium_20150105_20871, Oropetium_20150105_15853, Oropetium_20150105_08573, Oropetium_20150105_19025, Oropetium_20150105_25262, Oropetium_20150105_16710, Oropetium_20150105_09555, Oropetium_20150105_05028, Oropetium_20150105_12637, Oropetium_20150105_06469, Oropetium_20150105_08615, Oropetium_20150105_19123, Oropetium_20150105_11644, Oropetium_20150105_08190,
Oropetium_20150105_04580, Oropetium_20150105_00761, Oropetium_20150105_02256, Oropetium_20150105_21702, Oropetium_20150105_07319, Oropetium_20150105_25911, Oropetium_20150105_17005, Oropetium_20150105_00851, Oropetium_20150105_22743, Oropetium_20150105_16818, Oropetium_20150105_13431, Oropetium_20150105_12034, Oropetium_20150105_18103, Oropetium_20150105_01765, Oropetium_20150105_18860, Oropetium_20150105_04922, Oropetium_20150105_16622, Oropetium_20150105_04474, Oropetium_20150105_09379, Oropetium_20150105_27538, Oropetium_20150105_16653, Oropetium_20150105_18141, Oropetium_20150105_17964, Oropetium_20150105_18428, Oropetium_20150105_02933,
Oropetium_20150105_15390, Oropetium_20150105_25349, Oropetium_20150105_16261, Oropetium_20150105_19780, Oropetium_20150105_14465, Oropetium_20150105_05322, Oropetium_20150105_03410, Oropetium_20150105_21365, Oropetium_20150105_04885, Oropetium_20150105_10625, Oropetium_20150105_02988, Oropetium_20150105_23370, Oropetium_20150105_06398, Oropetium_20150105_07637, Oropetium_20150105_05430, Oropetium_20150105_03988, Oropetium_20150105_10013, Oropetium_20150105_04670, Oropetium_20150105_05936, Oropetium_20150105_22477, Oropetium_20150105_24184, Oropetium_20150105_03429, Oropetium_20150105_09176, Oropetium_20150105_22565, Oropetium_20150105_17560,
Oropetium_20150105_01715, Oropetium_20150105_06023, Oropetium_20150105_12247, Oropetium_20150105_09490, Oropetium_20150105_27377, Oropetium_20150105_07407, Oropetium_20150105_08269, Oropetium_20150105_01291, Oropetium_20150105_05474, Oropetium_20150105_15389, Oropetium_20150105_00182, Oropetium_20150105_22152, Oropetium_20150105_22595, Oropetium_20150105_11386, Oropetium_20150105_03268, Oropetium_20150105_17318, Oropetium_20150105_12831, Oropetium_20150105_15678, Oropetium_20150105_02169, Oropetium_20150105_02900, Oropetium_20150105_04979, Oropetium_20150105_27186, Oropetium_20150105_13438, Oropetium_20150105_22261, Oropetium_20150105_09836,
Oropetium_20150105_04101, Oropetium_20150105_27782, Oropetium_20150105_12707, Oropetium_20150105_21112, Oropetium_20150105_11643, Oropetium_20150105_20431, Oropetium_20150105_13174, Oropetium_20150105_04128, Oropetium_20150105_11334, Oropetium_20150105_23292, Oropetium_20150105_16681, Oropetium_20150105_16711, Oropetium_20150105_24152, Oropetium_20150105_09757, Oropetium_20150105_17559, Oropetium_20150105_10213, Oropetium_20150105_13594, Oropetium_20150105_17932, Oropetium_20150105_23284, Oropetium_20150105_20053, Oropetium_20150105_22201, Oropetium_20150105_24585, Oropetium_20150105_13916, Oropetium_20150105_11454, Oropetium_20150105_00817,
Oropetium_20150105_12412, Oropetium_20150105_01987, Oropetium_20150105_14335, Oropetium_20150105_11663, Oropetium_20150105_10565, Oropetium_20150105_03241, Oropetium_20150105_16024, Oropetium_20150105_00056, Oropetium_20150105_12906, Oropetium_20150105_04773, Oropetium_20150105_13296, Oropetium_20150105_04671, Oropetium_20150105_26221, Oropetium_20150105_02131, Oropetium_20150105_04160, Oropetium_20150105_13525, Oropetium_20150105_08262, Oropetium_20150105_13576, Oropetium_20150105_15601, Oropetium_20150105_06022, Oropetium_20150105_10590, Oropetium_20150105_25777, Oropetium_20150105_11375, Oropetium_20150105_03577, Oropetium_20150105_20339,
Oropetium_20150105_18150, Oropetium_20150105_15962, Oropetium_20150105_00607, Oropetium_20150105_12945, Oropetium_20150105_23655, Oropetium_20150105_15263, Oropetium_20150105_04096, Oropetium_20150105_10852, Oropetium_20150105_13836, Oropetium_20150105_20971, Oropetium_20150105_01049, Oropetium_20150105_21541, Oropetium_20150105_14244, Oropetium_20150105_13559, Oropetium_20150105_12409, Oropetium_20150105_28316, Oropetium_20150105_27902, Oropetium_20150105_10497, Oropetium_20150105_20688, Oropetium_20150105_08483, Oropetium_20150105_16604, Oropetium_20150105_08587, Oropetium_20150105_00385, Oropetium_20150105_09910, Oropetium_20150105_07280,
Oropetium_20150105_04895, Oropetium_20150105_15004, Oropetium_20150105_19297, Oropetium_20150105_07431, Oropetium_20150105_24059, Oropetium_20150105_09043, Oropetium_20150105_28382, Oropetium_20150105_09491, Oropetium_20150105_15892, Oropetium_20150105_11904, Oropetium_20150105_08014, Oropetium_20150105_16062, Oropetium_20150105_00217, Oropetium_20150105_25251, Oropetium_20150105_17602, Oropetium_20150105_10923, Oropetium_20150105_25348, Oropetium_20150105_17537, Oropetium_20150105_15368, Oropetium_20150105_10066, Oropetium_20150105_15216, Oropetium_20150105_05350, Oropetium_20150105_19346, Oropetium_20150105_11692, Oropetium_20150105_12486,
Oropetium_20150105_01570, Oropetium_20150105_19825, Oropetium_20150105_21394, Oropetium_20150105_04132, Oropetium_20150105_19300, Oropetium_20150105_12553, Oropetium_20150105_00994, Oropetium_20150105_27270, Oropetium_20150105_25418, Oropetium_20150105_07954, Oropetium_20150105_14349, Oropetium_20150105_05135, Oropetium_20150105_04172, Oropetium_20150105_01071, Oropetium_20150105_05589, Oropetium_20150105_24380, Oropetium_20150105_16949, Oropetium_20150105_20184, Oropetium_20150105_02733, Oropetium_20150105_25859, Oropetium_20150105_16959, Oropetium_20150105_13683, Oropetium_20150105_21620, Oropetium_20150105_03976, Oropetium_20150105_16873,
Oropetium_20150105_25125, Oropetium_20150105_14481, Oropetium_20150105_26578, Oropetium_20150105_15702, Oropetium_20150105_08119, Oropetium_20150105_13364, Oropetium_20150105_24812, Oropetium_20150105_12405, Oropetium_20150105_21744, Oropetium_20150105_09655, Oropetium_20150105_09725, Oropetium_20150105_27226, Oropetium_20150105_27122, Oropetium_20150105_13426, Oropetium_20150105_15375, Oropetium_20150105_08930, Oropetium_20150105_17262, Oropetium_20150105_09584, Oropetium_20150105_15413, Oropetium_20150105_07802, Oropetium_20150105_11689, Oropetium_20150105_08729, Oropetium_20150105_12266, Oropetium_20150105_05505, Oropetium_20150105_17983,
Oropetium_20150105_04200, Oropetium_20150105_06070, Oropetium_20150105_04130, Oropetium_20150105_25698, Oropetium_20150105_07979, Oropetium_20150105_21687, Oropetium_20150105_21435, Oropetium_20150105_28191, Oropetium_20150105_20020, Oropetium_20150105_04204, Oropetium_20150105_28396, Oropetium_20150105_21395, Oropetium_20150105_26231, Oropetium_20150105_14366, Oropetium_20150105_12874, Oropetium_20150105_23185, Oropetium_20150105_03539, Oropetium_20150105_15374, Oropetium_20150105_04103, Oropetium_20150105_03868, Oropetium_20150105_22273, Oropetium_20150105_12084, Oropetium_20150105_01359, Oropetium_20150105_20895, Oropetium_20150105_27869,
Oropetium_20150105_17208, Oropetium_20150105_03599, Oropetium_20150105_14453, Oropetium_20150105_07041, Oropetium_20150105_07257, Oropetium_20150105_22713, Oropetium_20150105_00494, Oropetium_20150105_10846, Oropetium_20150105_01605, Oropetium_20150105_05727, Oropetium_20150105_10832, Oropetium_20150105_14924, Oropetium_20150105_12894, Oropetium_20150105_08678, Oropetium_20150105_19723, Oropetium_20150105_11118, Oropetium_20150105_14479, Oropetium_20150105_23883, Oropetium_20150105_10552, Oropetium_20150105_13074, Oropetium_20150105_06089, Oropetium_20150105_13648, Oropetium_20150105_16300, Oropetium_20150105_22552, Oropetium_20150105_06461,
Oropetium_20150105_22754, Oropetium_20150105_18182, Oropetium_20150105_27578, Oropetium_20150105_06008, Oropetium_20150105_07424, Oropetium_20150105_17190, Oropetium_20150105_19361, Oropetium_20150105_27084, Oropetium_20150105_26326, Oropetium_20150105_08062, Oropetium_20150105_03024, Oropetium_20150105_06254, Oropetium_20150105_17451, Oropetium_20150105_17907, Oropetium_20150105_27149, Oropetium_20150105_18369

Regulon: Oropetium_20150105_16988 targets
